Translation factors in Lelliottia steviae LST-1

Genome GCF_015209785.1 (Gammaproteobacteria); 12 of 21 orthologous groups present.

- SUI1, Translation initiation factor 1 (eIF-1/SUI1) (COG0023): INR88_RS10410 (WP_130150501.1, 109 aa)
- TufA, Translation elongation factor EF-Tu, a GTPase (COG0050): INR88_RS13780 (WP_193987903.1, 393 aa), INR88_RS14740 (WP_062567544.1, 394 aa)
- Pth, Peptidyl-tRNA hydrolase (COG0193; EC 3.1.1.29): INR88_RS05135 (WP_209438195.1, 189 aa)
  an N-acyl-L-alpha-aminoacyl-tRNA + H2O = an N-acyl-L-amino acid + a tRNA + H(+)
- PrfA, Protein chain release factor RF1 (COG0216): INR88_RS05165 (WP_062570668.1, 361 aa)
- Efp, Translation elongation factor P (EF-P)/translation initiation factor 5A (eIF-5A) (COG0231): INR88_RS10320 (WP_130150514.1, 190 aa), INR88_RS13500 (WP_062568522.1, 188 aa)
- Tsf, Translation elongation factor EF-Ts (COG0264): INR88_RS09790 (WP_062569874.1, 283 aa)
- InfC, Translation initiation factor IF-3 (COG0290): INR88_RS07655 (WP_083515308.1, 186 aa)
- InfA, Translation initiation factor IF-1 (COG0361): INR88_RS07795 (WP_002962494.1, 72 aa)
- FusA, Translation elongation factor EF-G, a GTPase (COG0480): INR88_RS13785 (WP_193987904.1, 704 aa), INR88_RS14920 (WP_193987994.1, 695 aa)
- InfB, Translation initiation factor IF-2, a GTPase (COG0532): INR88_RS10100 (WP_062569823.1, 884 aa)
- PrfB, Protein chain release factor PrfB (COG1186): INR88_RS11505 (WP_130149625.1, 365 aa)
- PrfC, Peptide chain release factor RF-3 (COG4108): INR88_RS11590 (WP_062569564.1, 527 aa)
Not found in this genome: SUI2 (COG1093), GCD2 (COG1184), eRF1 (COG1503), GCD7 (COG1601), TIF6 (COG1976), EFB1 (COG2092), SelB (COG3276), TEF1 (COG5256), GCD11 (COG5257)
